Organism: Phenylobacterium soli. Proteins placed by automatic annotation (unreviewed entries).

Sub-pathway: UDP-alpha-D-glucuronate from UDP-alpha-D-glucose
Step 1 of 1: UDP-glucose 6-dehydrogenase (EC 1.1.1.22). Genes: DJ017_07180 (A0A328AHE6)
  UDP-alpha-D-glucose + 2 NAD(+) + H2O = UDP-alpha-D-glucuronate + 2 NADH + 3 H(+) [RHEA:23596]

Pathway: UDP-alpha-D-glucuronate biosynthesis (nucleotide-sugar biosynthesis) in Phenylobacterium soli.
